Pathway: O-Antigen repeat unit biosynthesis - Prodigiosinella confusarubida ATCC 39006
KEGG pathway serq00542
Organism: Prodigiosinella confusarubida ATCC 39006 (Prokaryotes > Bacteria > Enterobacteria > Prodigiosinella)
Projected from a reference pathway through KEGG orthologs, so not all of it need apply to this organism.
Class: Metabolism > Glycan biosynthesis and metabolism

O-antigen is a repetitive glycan polymer synthesized as the most variable part in the lipopolysaccharide (LPS) biosynthesis (map00541). Structural diversity of O-antigen repeat units results from genetic diversity as summarized here for completely sequenced Escherichia coli genomes, many of which are for pathogenic strains.

[Genes]
* CWC46_03810: UDP-N-acetylglucosamine--undecaprenyl-phosphate N-acetylglucosaminephosphotransferase [K02851; EC 2.7.8.33, 2.7.8.35]
